Phosphatidylinositol phosphate biosynthesis in Actinoplanes octamycinicus

Class: Phospholipid metabolism. Proteins placed by automatic annotation (unreviewed entries).

Member. Genes: BJY16_009008 (A0A7W7MCV2)
  1,2-di-(9Z-octadecenoyl)-sn-glycero-3-cytidine-5'-diphosphate + 1D-myo-inositol 3-phosphate = 1,2-di-(9Z-octadecenoyl)-sn-glycero-3-phospho-(1D-myo-inositol-3-phosphate) + CMP + H(+) [RHEA:61216]
  a CDP-1,2-diacyl-sn-glycerol + 1D-myo-inositol 3-phosphate = a 1,2-diacyl-sn-glycero-3-phospho-(1D-myo-inositol-3-phosphate) + CMP + H(+) [RHEA:60504]
